Cobalamin transport and metabolism - Candidatus Kaistella beijingensis
KEGG pathway kbe04980
Organism: Candidatus Kaistella beijingensis (Prokaryotes > Bacteria > Bacteroidota > Kaistella)
Derived from the reference map by orthology, which does not show that the pathway is active here.
Class: Organismal Systems > Digestive system

Interactions and regulation (reference wiring, genes placed by orthology):
  J4771_11095 [MMAB] activates Cob(II)alamin by binding.
  Cobamide coenzyme activates scpA/J4771_02765 [MUT].
  Cobamide coenzyme binds meaB.
  meaB binds scpA/J4771_02765 [MUT].

Genes:
  J4771_11095: cob(I)yrinic acid a,c-diamide adenosyltransferase [K00798; EC 2.5.1.17]
  meaB (J4771_08240): methylmalonyl Co-A mutase-associated GTPase MeaB [K07588; EC 3.6.5.-]
  J4771_02765: methylmalonyl-CoA mutase [K01847; EC 5.4.99.2]
  scpA (J4771_08645): methylmalonyl-CoA mutase [K01847; EC 5.4.99.2]
  metH (J4771_07605): methionine synthase [K00548; EC 2.1.1.13]
  J4771_07610: homocysteine S-methyltransferase family protein [K00548; EC 2.1.1.13]
